Ribosome-associated quality control

Organism: Mus musculus
Source: Reactome R-MMU-9948299; GO: rescue of stalled cytosolic ribosome (GO:0072344)

Inferred computationally, by protein orthology, from the curated human pathway; names of forms and residue numbers follow that pathway's proteins.

Part of: Translation
Contains the pathways:
- Ribosome Quality Control (RQC) complex extracts and degrades nascent peptide
- PELO:HBS1L and ABCE1 dissociate a ribosome on a non-stop mRNA
- ZNF598 and the Ribosome-associated Quality Trigger (RQT) complex dissociate a ribosome stalled on a no-go mRNA

References, PMID: 36660423, 25554787, 36804914, 36801861, 23031510, 28757607, 33909987, 28715909, 23358411, 33406423, 23479637, 21448132, 28525741, 31189955, 31836717, 32657267, 36627279, 30609991, 20947765, 30293783, 39661518, 30244831, 37120596, 32569528, 28132843, 10811609, 36302773, 32744497, 25578875, 30675527, 22503425, 28298488, 32099016, 31981475, 29632312, 34590243, 24581494, 31011209, 32726578, 36825201, 25349383, 23667253, 36736315, 22358840, 23685075, 20835226, 37676773, 32011234, 28223409, 35452614, 28065601, 25132172, 32579943, 40169231, 28685749, 28718767, 26943317, 23178123, 28751611, 38949989, 38366554

Members (sub-pathways included) (136): A0A140T8U4, A0A2I3BPG9, Abce1, Adrm1, Ascc2, Ascc3, Cul2, Elob, Eloc, Fau, Gm6133, Gm6525, Hbs1l, Klhdc10, Ltn1, Nemf, Pelo, Psma1, Psma2, Psma3, Psma4, Psma5, Psma6, Psma7, Psmb1, Psmb2, Psmb3, Psmb4, Psmb5, Psmb6, Psmb7, Psmc1, Psmc2, Psmc3, Psmc4, Psmc5, Psmc6, Psmd1, Psmd11, Psmd12, Psmd13, Psmd14, Psmd2, Psmd3, Psmd6, Psmd7, Psmd8, Rbx1, Rchy1, Rpl10, Rpl10a, Rpl10l, Rpl11, Rpl12, Rpl13, Rpl13a, Rpl14, Rpl15, Rpl18, Rpl18a, Rpl19, Rpl21, Rpl22, Rpl22l1, Rpl23, Rpl23a, Rpl24, Rpl26, Rpl27, Rpl27a, Rpl28, Rpl29, Rpl3, Rpl30, Rpl31, Rpl32, Rpl34, Rpl35, Rpl35a, Rpl36a, Rpl37, Rpl37a, Rpl38, Rpl39, Rpl39l, Rpl3l, Rpl4, Rpl5, Rpl6, Rpl7, Rpl8, Rpl9, Rplp0, Rplp1, Rplp2, Rps10, Rps11, Rps12, Rps13, Rps14, Rps15, Rps15a, Rps16, Rps17, Rps18, Rps19, Rps2, Rps20, Rps21, Rps23, Rps24, Rps25, Rps26, Rps27, Rps27a, Rps27l, Rps28, Rps29, Rps3, Rps3a1, Rps4x, Rps5, Rps6, Rps7, Rps8, Rps9, Rpsa, Tcf25, Trip4, Uba52, Ubb, Ubc, Ube2d1, Ube2d2a, Ube2d3, Zfp598